# Cellular respiration > oxidative phosphorylation > cytochrome c oxidase complex > core components > component COX3

Organism: Aegilops tauschii
Source: MapMan bin assignment (PLAZA 5.0)

Genes assigned to this bin (2):
- AET2Gv21303400
- AET4Gv20298400

Identifier: 2.4.5.1.3
Parent bin: Cellular respiration > oxidative phosphorylation > cytochrome c oxidase complex > core components
